One subsystem of EMBL GEMs Acinetobacter nectaris CIP 110549, a genome-scale metabolic model of Acinetobacter nectaris CIP 110549: 5 reactions and 4 genes.
The model file names no subsystems; reactions are grouped by the subsystem or pathway that their identifiers have in BiGG, VMH, KEGG or MetaCyc, so a group may be only a fragment of its pathway.

- H+ + D-Lactaldehyde + NADH <-> (R)-Propane-1,2-diol + NAD+ in the cytosol. Lacaldehyde reductase (R-propane-1,2-diol forming) (EC 1.1.1.77), no gene assigned.
- Dihydroxyacetone phosphate -> Methylglyoxal + Phosphate in the cytosol. Methylglyoxal synthase (EC 4.2.3.3), spontaneous (no gene).
- H+ + Methylglyoxal + NADPH -> Acetol + NADP+ in the cytosol. Aldose reductase (methylglyoxal) (EC 1.1.1.-), encoded by WP_023271794.1 or WP_023273450.1.
- H+ + Methylglyoxal + NADPH -> L-Lactaldehyde + NADP+ in the cytosol. L-Lactaldehyde:NADP+ 1-oxidoreductase (EC 1.2.1.49), encoded by WP_023272875.1.
- Reduced glutathione + Methylglyoxal -> (R)-S-Lactoylglutathione in the cytosol. Lactoylglutathione lyase (EC 4.4.1.5), encoded by WP_023271810.1.

Subsystem: Methylglyoxal Metabolism